Organism: Paraplanobispora siamensis. Proteins placed by automatic annotation (unreviewed entries).

Sub-pathway: 7,8-diaminononanoate from 8-amino-7-oxononanoate (SAM route)
Step 1 of 1: adenosylmethionine--8-amino-7-oxononanoate transaminase (EC 2.6.1.62). Genes: bioA (Psi01_37790, A0A8J3SGZ7)
  (8S)-8-amino-7-oxononanoate + S-adenosyl-L-methionine = S-adenosyl-4-methylsulfanyl-2-oxobutanoate + (7R,8S)-7,8-diammoniononanoate [RHEA:16861]

Sub-pathway: biotin from 7,8-diaminononanoate
Step 1 of 2: dethiobiotin synthase (EC 6.3.3.3). Genes: bioD (Psi01_67510, A0A8J3WQS3)
  (7R,8S)-7,8-diammoniononanoate + CO2 + ATP = (4R,5S)-dethiobiotin + ADP + phosphate + 3 H(+) [RHEA:15805]
Step 2 of 2: biotin synthase (EC 2.8.1.6). Genes: bioB (Psi01_67520, A0A8J3WPV5)
  (4R,5S)-dethiobiotin + (sulfur carrier)-SH + 2 reduced [2Fe-2S]-[ferredoxin] + 2 S-adenosyl-L-methionine = (sulfur carrier)-H + biotin + 2 5'-deoxyadenosine + 2 L-methionine + 2 oxidized [2Fe-2S]-[ferredoxin] [RHEA:22060]

Pathway: biotin biosynthesis (cofactor biosynthesis) in Paraplanobispora siamensis.
